A KEGG organism pathway
Organism: Malassezia globosa (Eukaryotes > Fungi > Basidiomycetes > Malasseziomycetes)
The steps and any description are KEGG's general ones. This genome's genes are matched to them by orthology.

Genes:
MGL_2897: hypothetical protein [K10352]
MGL_2694: hypothetical protein [K10364]
MGL_1348: hypothetical protein [K01689; EC 4.2.1.11]
MGL_4178: hypothetical protein [K01490; EC 3.5.4.6]

The pathway described above: Cytoskeleton in muscle cells - Malassezia globosa
KEGG pathway mgl04820
Class: Cellular Processes > Cell motility
